EIF5A hypusination in Athene cunicularia

Class: Protein modification. Proteins placed by automatic annotation (unreviewed entries).

Member: deoxyhypusine monooxygenase (EC 1.14.99.29). Genes: DOHH (A0A663N3Z2)
  [eIF5A protein]-deoxyhypusine + AH2 + O2 = [eIF5A protein]-hypusine + A + H2O [RHEA:14101]
